# Protein modification > cysteine disulfide formation > apoplast > atypical quiescin sulfhydryl oxidase (QSOX)

Organism: Oryza brachyantha
Source: MapMan bin assignment (PLAZA 5.0)

Genes assigned to this bin (1):
- OB05G32570

Identifier: 18.12.4.1
Parent bin: Protein modification > cysteine disulfide formation > apoplast
